Primary bile acid biosynthesis - Sturnus vulgaris (common starling)
KEGG pathway svg00120
Organism: Sturnus vulgaris (common starling) (Eukaryotes > Animals > Birds > Passeriformes)
The steps and any description are KEGG's general ones. This genome's genes are matched to them by orthology.
Class: Metabolism > Lipid metabolism

Bile acids are steroid carboxylic acids derived from cholesterol in vertebrates. The primary bile acids, cholic acid and chenodeoxycholic acid, are synthesized in the liver and conjugated with taurine or glycine before secretion via bile into the intestine. The conversion from cholesterol to cholic and chenodeoxycholic acids involves four steps: 1) the initiation of synthesis by 7alpha-hydroxylation of sterol precursors, 2) further modifications to the ring structures, 3) side-chain oxidation and shortening (cleavage) by three carbons, and 4) conjugation of the bile acid with taurine or glycine.

beta-Oxidation, peroxisome, tri/dihydroxycholestanoyl-CoA => choloyl/chenodeoxycholoyl-CoA (module M00862, complete in this genome)
1. (25S)-3alpha,7alpha,12alpha-Trihydroxy-5beta-cholestan-26-oyl-CoA => (24E)-3alpha,7alpha,12alpha-Trihydroxy-5beta-cholest-24-enoyl-CoA. (25S)-3alpha,7alpha,12alpha-Trihydroxy-5beta-cholestan-26-oyl-CoA + Acceptor <=> (24E)-3alpha,7alpha,12alpha-Trihydroxy-5beta-cholest-24-enoyl-CoA + Reduced acceptor (R08735, EC 1.17.99.3). Catalysed by 3alpha,7alpha,12alpha-trihydroxy-5beta-cholestanoyl-CoA 24-hydroxylase: ACOX2 (106851091).
2. (24E)-3alpha,7alpha,12alpha-Trihydroxy-5beta-cholest-24-enoyl-CoA => (24R,25R)-3alpha,7alpha,12alpha,24-Tetrahydroxy-5beta-cholestanoyl-CoA. (24R,25R)-3alpha,7alpha,12alpha,24-Tetrahydroxy-5beta-cholestanoyl-CoA <=> (24E)-3alpha,7alpha,12alpha-Trihydroxy-5beta-cholest-24-enoyl-CoA + H2O (R04813, EC 4.2.1.107). Catalysed by (3R)-3-hydroxyacyl-CoA dehydrogenase / 3a,7a,12a-trihydroxy-5b-cholest-24-enoyl-CoA hydratase / enoyl-CoA hydratase 2: HSD17B4 (106851983).
3. (24R,25R)-3alpha,7alpha,12alpha,24-Tetrahydroxy-5beta-cholestanoyl-CoA => 3alpha,7alpha,12alpha-Trihydroxy-5beta-24-oxocholestanoyl-CoA. (24R,25R)-3alpha,7alpha,12alpha,24-Tetrahydroxy-5beta-cholestanoyl-CoA + NAD+ <=> 3alpha,7alpha,12alpha-Trihydroxy-5beta-24-oxocholestanoyl-CoA + NADH + H+ (R04812, EC 1.1.1.-). Catalysed by (3R)-3-hydroxyacyl-CoA dehydrogenase / 3a,7a,12a-trihydroxy-5b-cholest-24-enoyl-CoA hydratase / enoyl-CoA hydratase 2: HSD17B4.
4. 3alpha,7alpha,12alpha-Trihydroxy-5beta-24-oxocholestanoyl-CoA => Choloyl-CoA. Propanoyl-CoA + Choloyl-CoA <=> CoA + 3alpha,7alpha,12alpha-Trihydroxy-5beta-24-oxocholestanoyl-CoA (R03719, EC 2.3.1.176). Catalysed by sterol carrier protein 2: SCP2 (106849773).
5. New starting compound: (25S)-3alpha,7alpha-Dihydroxy-5beta-cholestanoyl-CoA => (24E)-3alpha,7alpha-Dihydroxy-5beta-cholest-24-enoyl-CoA. (25S)-3alpha,7alpha-Dihydroxy-5beta-cholestanoyl-CoA + Acceptor <=> (24E)-3alpha,7alpha-Dihydroxy-5beta-cholest-24-enoyl-CoA + Reduced acceptor (R08740, EC 1.17.99.3). Catalysed by 3alpha,7alpha,12alpha-trihydroxy-5beta-cholestanoyl-CoA 24-hydroxylase: ACOX2.
6. (24E)-3alpha,7alpha-Dihydroxy-5beta-cholest-24-enoyl-CoA => (24R,25R)-3alpha,7alpha,24-Trihydroxy-5beta-cholestanoyl-CoA. (24E)-3alpha,7alpha-Dihydroxy-5beta-cholest-24-enoyl-CoA + H2O <=> (24R,25R)-3alpha,7alpha,24-Trihydroxy-5beta-cholestanoyl-CoA (R04809, EC 4.2.1.107). Catalysed by (3R)-3-hydroxyacyl-CoA dehydrogenase / 3a,7a,12a-trihydroxy-5b-cholest-24-enoyl-CoA hydratase / enoyl-CoA hydratase 2: HSD17B4.
7. (24R,25R)-3alpha,7alpha,24-Trihydroxy-5beta-cholestanoyl-CoA => 3alpha,7alpha-Dihydroxy-5beta-24-oxocholestanoyl-CoA. (24R,25R)-3alpha,7alpha,24-Trihydroxy-5beta-cholestanoyl-CoA + NAD+ <=> 3alpha,7alpha-Dihydroxy-5beta-24-oxocholestanoyl-CoA + NADH + H+ (R04810, EC 1.1.1.-). Catalysed by (3R)-3-hydroxyacyl-CoA dehydrogenase / 3a,7a,12a-trihydroxy-5b-cholest-24-enoyl-CoA hydratase / enoyl-CoA hydratase 2: HSD17B4.
8. 3alpha,7alpha-Dihydroxy-5beta-24-oxocholestanoyl-CoA => Chenodeoxycholoyl-CoA. Propanoyl-CoA + Chenodeoxycholoyl-CoA <=> CoA + 3alpha,7alpha-Dihydroxy-5beta-24-oxocholestanoyl-CoA (R04811, EC 2.3.1.176). Catalysed by sterol carrier protein 2: SCP2.

Bile acid biosynthesis, cholesterol => cholate/chenodeoxycholate (module M00104, partly present)
1. Cholesterol => 7alpha-Hydroxycholesterol. Cholesterol + Oxygen + [Reduced NADPH---hemoprotein reductase] <=> 7alpha-Hydroxycholesterol + [Oxidized NADPH---hemoprotein reductase] + H2O (R01463, EC 1.14.14.23). Catalysed by cholesterol 7alpha-monooxygenase: CYP7A1 (106851259).
2. 7alpha-Hydroxycholesterol => 7alpha-Hydroxycholest-4-en-3-one. 7alpha-Hydroxycholesterol + NAD+ <=> 7alpha-Hydroxycholest-4-en-3-one + NADH + H+ (R04263, EC 1.1.1.181). Catalysed by cholest-5-ene-3beta,7alpha-diol 3beta-dehydrogenase: 106860258.
3. 7alpha-Hydroxycholest-4-en-3-one => 4-Cholesten-7alpha,12alpha-diol-3-one. 7alpha-Hydroxycholest-4-en-3-one + [Reduced NADPH---hemoprotein reductase] + Oxygen <=> 4-Cholesten-7alpha,12alpha-diol-3-one + [Oxidized NADPH---hemoprotein reductase] + H2O (R04826, EC 1.14.14.139). Catalysed by sterol 12-alpha-hydroxylase: CYP8B1 (106851620).
4. 4-Cholesten-7alpha,12alpha-diol-3-one => 7alpha,12alpha-Dihydroxy-5beta-cholestan-3-one. 7alpha,12alpha-Dihydroxy-5beta-cholestan-3-one + NADP+ <=> 4-Cholesten-7alpha,12alpha-diol-3-one + NADPH + H+ (R04823, EC 1.3.1.3). Catalysed by 3-oxo-5-beta-steroid 4-dehydrogenase: AKR1D1 (106849391).
5. 7alpha,12alpha-Dihydroxy-5beta-cholestan-3-one => 3alpha,7alpha,12alpha-Trihydroxy-5beta-cholestane. Reaction R04824 or R04825. No gene is listed for this step.
6. 3alpha,7alpha,12alpha-Trihydroxy-5beta-cholestane => 3alpha,7alpha,12alpha,26-Tetrahydroxy-5beta-cholestane. 3alpha,7alpha,12alpha-Trihydroxy-5beta-cholestane + Oxygen + 2 H+ + 2 Reduced adrenal ferredoxin <=> 3alpha,7alpha,12alpha,26-Tetrahydroxy-5beta-cholestane + H2O + 2 Oxidized adrenal ferredoxin (R04807, EC 1.14.15.15). Catalysed by cholestanetriol 26-monooxygenase: CYP27A1 (106860300).
7. 3alpha,7alpha,12alpha,26-Tetrahydroxy-5beta-cholestane <=> 3alpha,7alpha,12alpha-Trihydroxy-5beta-cholestan-26-al (R08759, EC 1.14.15.15). Catalysed by cholestanetriol 26-monooxygenase: CYP27A1.
8. 3alpha,7alpha,12alpha-Trihydroxy-5beta-cholestan-26-al => 3alpha,7alpha,12alpha-Trihydroxy-5beta-cholestanoate. 3alpha,7alpha,12alpha-Trihydroxy-5beta-cholestan-26-al + Oxygen + 2 H+ + 2 Reduced adrenal ferredoxin <=> 3alpha,7alpha,12alpha-Trihydroxy-5beta-cholestanoate + H2O + 2 Oxidized adrenal ferredoxin (R08761, EC 1.14.15.15). Catalysed by cholestanetriol 26-monooxygenase: CYP27A1.
9. 3alpha,7alpha,12alpha-Trihydroxy-5beta-cholestanoate => (25R)-3alpha,7alpha,12alpha-Trihydroxy-5beta-cholestan-26-oyl-CoA. Reaction R08733. No gene is listed for this step.
10. (25R)-3alpha,7alpha,12alpha-Trihydroxy-5beta-cholestan-26-oyl-CoA <=> (25S)-3alpha,7alpha,12alpha-Trihydroxy-5beta-cholestan-26-oyl-CoA (R08734, EC 5.1.99.4). Catalysed by alpha-methylacyl-CoA racemase: AMACR (106852725).
11. (25S)-3alpha,7alpha,12alpha-Trihydroxy-5beta-cholestan-26-oyl-CoA => (24E)-3alpha,7alpha,12alpha-Trihydroxy-5beta-cholest-24-enoyl-CoA. Reaction R08735 (ACOX2), as in step 1 of module M00862.
12. (24E)-3alpha,7alpha,12alpha-Trihydroxy-5beta-cholest-24-enoyl-CoA => (24R,25R)-3alpha,7alpha,12alpha,24-Tetrahydroxy-5beta-cholestanoyl-CoA. Reaction R04813 (HSD17B4), as in step 2 of module M00862.
13. (24R,25R)-3alpha,7alpha,12alpha,24-Tetrahydroxy-5beta-cholestanoyl-CoA => 3alpha,7alpha,12alpha-Trihydroxy-5beta-24-oxocholestanoyl-CoA. Reaction R04812 (HSD17B4), as in step 3 of module M00862.
14. 3alpha,7alpha,12alpha-Trihydroxy-5beta-24-oxocholestanoyl-CoA => Choloyl-CoA. Reaction R03719 (SCP2), as in step 4 of module M00862.
15. Choloyl-CoA => Cholic acid. Choloyl-CoA + H2O <=> Cholic acid + CoA (R07296, EC 3.1.2.27). Catalysed by bile acid-CoA:amino acid N-acyltransferase: 106854675; acyl-CoA thioesterase 8: ACOT8 (106861628).
16. From the product of step 2: 7alpha-Hydroxycholest-4-en-3-one => 7alpha-Hydroxy-5beta-cholestan-3-one. 7alpha-Hydroxy-5beta-cholestan-3-one + NADP+ <=> 7alpha-Hydroxycholest-4-en-3-one + NADPH + H+ (R04817, EC 1.3.1.3). Catalysed by 3-oxo-5-beta-steroid 4-dehydrogenase: AKR1D1.
17. 7alpha-Hydroxy-5beta-cholestan-3-one => 3alpha,7alpha-Dihydroxy-5beta-cholestane. Reaction R04818 or R04819. No gene is listed for this step.
18. 3alpha,7alpha-Dihydroxy-5beta-cholestane => 3alpha,7alpha,26-Trihydroxy-5beta-cholestane. 3alpha,7alpha-Dihydroxy-5beta-cholestane + Oxygen + 2 H+ + 2 Reduced adrenal ferredoxin <=> 3alpha,7alpha,26-Trihydroxy-5beta-cholestane + H2O + 2 Oxidized adrenal ferredoxin (R04806, EC 1.14.15.15). Catalysed by cholestanetriol 26-monooxygenase: CYP27A1.
19. 3alpha,7alpha,26-Trihydroxy-5beta-cholestane <=> 3alpha,7alpha-Dihydroxy-5beta-cholestan-26-al (R08758, EC 1.14.15.15). Catalysed by cholestanetriol 26-monooxygenase: CYP27A1.
20. 3alpha,7alpha-Dihydroxy-5beta-cholestan-26-al => 3alpha,7alpha-Dihydroxy-5beta-cholestanate. 3alpha,7alpha-Dihydroxy-5beta-cholestan-26-al + Oxygen + 2 H+ + 2 Reduced adrenal ferredoxin <=> 3alpha,7alpha-Dihydroxy-5beta-cholestanate + H2O + 2 Oxidized adrenal ferredoxin (R08760, EC 1.14.15.15). Catalysed by cholestanetriol 26-monooxygenase: CYP27A1.
21. 3alpha,7alpha-Dihydroxy-5beta-cholestanate => (25R)-3alpha,7alpha-Dihydroxy-5beta-cholestanoyl-CoA. Reaction R08738. No gene is listed for this step.
22. (25R)-3alpha,7alpha-Dihydroxy-5beta-cholestanoyl-CoA <=> (25S)-3alpha,7alpha-Dihydroxy-5beta-cholestanoyl-CoA (R08739, EC 5.1.99.4). Catalysed by alpha-methylacyl-CoA racemase: AMACR.
23. (25S)-3alpha,7alpha-Dihydroxy-5beta-cholestanoyl-CoA => (24E)-3alpha,7alpha-Dihydroxy-5beta-cholest-24-enoyl-CoA. Reaction R08740 (ACOX2), as in step 5 of module M00862.
24. (24E)-3alpha,7alpha-Dihydroxy-5beta-cholest-24-enoyl-CoA => (24R,25R)-3alpha,7alpha,24-Trihydroxy-5beta-cholestanoyl-CoA. Reaction R04809 (HSD17B4), as in step 6 of module M00862.
25. (24R,25R)-3alpha,7alpha,24-Trihydroxy-5beta-cholestanoyl-CoA => 3alpha,7alpha-Dihydroxy-5beta-24-oxocholestanoyl-CoA. Reaction R04810 (HSD17B4), as in step 7 of module M00862.
26. 3alpha,7alpha-Dihydroxy-5beta-24-oxocholestanoyl-CoA => Chenodeoxycholoyl-CoA. Reaction R04811 (SCP2), as in step 8 of module M00862.
27. Chenodeoxycholoyl-CoA => Chenodeoxycholate. Chenodeoxycholate + CoA <=> Chenodeoxycholoyl-CoA + H2O (R03974, EC 3.1.2.27). Catalysed by bile acid-CoA:amino acid N-acyltransferase: 106854675; acyl-CoA thioesterase 8: ACOT8.

Conjugated bile acid biosynthesis, cholate => taurocholate/glycocholate (module M00106, partly present)
1. Cholic acid => Choloyl-CoA. Reaction R02794. No gene is listed for this step.
2. Choloyl-CoA => Taurocholate. Choloyl-CoA + Taurine <=> CoA + Taurocholate (R03720, EC 2.3.1.65). Catalysed by bile acid-CoA:amino acid N-acyltransferase: 106854675.
3. From the product of step 1: Choloyl-CoA => Glycocholate. Choloyl-CoA + Glycine <=> CoA + Glycocholate (R03718, EC 2.3.1.65). Catalysed by bile acid-CoA:amino acid N-acyltransferase: 106854675.

Further reactions
* Cholesterol => Cerebrosterol. Cholesterol + [Reduced NADPH---hemoprotein reductase] + Oxygen <=> Cerebrosterol + [Oxidized NADPH---hemoprotein reductase] + H2O (R07207, EC 1.14.14.25). Catalysed by cholesterol 24-hydroxylase: CYP46A1 (106850564).
* Cerebrosterol => (24S)-Cholest-5-ene-3beta,7alpha,24-triol. Cerebrosterol + [Reduced NADPH---hemoprotein reductase] + Oxygen <=> (24S)-Cholest-5-ene-3beta,7alpha,24-triol + [Oxidized NADPH---hemoprotein reductase] + H2O (R07208, EC 1.14.14.26). Catalysed by 24-hydroxycholesterol 7alpha-hydroxylase: CYP39A1 (106851131).
* (24S)-Cholest-5-ene-3beta,7alpha,24-triol => 7alpha,24-Dihydroxy-4-cholesten-3-one. (24S)-Cholest-5-ene-3beta,7alpha,24-triol + NAD+ <=> 7alpha,24-Dihydroxy-4-cholesten-3-one + NADH + H+ (R08721, EC 1.1.1.181). Catalysed by cholest-5-ene-3beta,7alpha-diol 3beta-dehydrogenase: 106860258.
* Cholesterol => 25-Hydroxycholesterol. Cholesterol + Reduced acceptor + Oxygen <=> 25-Hydroxycholesterol + Acceptor + H2O (R07218, EC 1.14.99.38). Catalysed by cholesterol 25-hydroxylase: CH25H (106852585).
* 25-Hydroxycholesterol => Cholest-5-ene-3beta,7alpha,25-triol. 25-Hydroxycholesterol + [Reduced NADPH---hemoprotein reductase] + Oxygen <=> Cholest-5-ene-3beta,7alpha,25-triol + [Oxidized NADPH---hemoprotein reductase] + H2O (R07209, EC 1.14.14.29). Catalysed by 25/26-hydroxycholesterol 7alpha-hydroxylase: CYP7B1 (106851242).
* Cholest-5-ene-3beta,7alpha,25-triol => 7alpha,25-Dihydroxy-4-cholesten-3-one. Cholest-5-ene-3beta,7alpha,25-triol + NAD+ <=> 7alpha,25-Dihydroxy-4-cholesten-3-one + NADH + H+ (R08723, EC 1.1.1.181). Catalysed by cholest-5-ene-3beta,7alpha-diol 3beta-dehydrogenase: 106860258.
* Cholesterol => Cholest-5-ene-3beta,26-diol. Cholesterol + Oxygen + 2 H+ + 2 Reduced adrenal ferredoxin <=> Cholest-5-ene-3beta,26-diol + H2O + 2 Oxidized adrenal ferredoxin (R08505, EC 1.14.15.15). Catalysed by cholestanetriol 26-monooxygenase: CYP27A1.
* Cholest-5-ene-3beta,26-diol => 7alpha,27-Dihydroxycholesterol. Cholest-5-ene-3beta,26-diol + [Reduced NADPH---hemoprotein reductase] + Oxygen <=> 7alpha,27-Dihydroxycholesterol + [Oxidized NADPH---hemoprotein reductase] + H2O (R07372, EC 1.14.14.23, 1.14.14.29). Catalysed by cholesterol 7alpha-monooxygenase: CYP7A1; 25/26-hydroxycholesterol 7alpha-hydroxylase: CYP7B1.
* 7alpha,27-Dihydroxycholesterol => 7alpha,26-Dihydroxy-4-cholesten-3-one. 7alpha,27-Dihydroxycholesterol + NAD+ <=> 7alpha,26-Dihydroxy-4-cholesten-3-one + NADH + H+ (R08724, EC 1.1.1.181). Catalysed by cholest-5-ene-3beta,7alpha-diol 3beta-dehydrogenase: 106860258.
* 3beta-Hydroxy-5-cholestenoate => 3beta,7alpha-Dihydroxy-5-cholestenoate. 3beta-Hydroxy-5-cholestenoate + Oxygen + NADPH + H+ <=> 3beta,7alpha-Dihydroxy-5-cholestenoate + NADP+ + H2O (R08727, EC 1.14.14.29). Catalysed by 25/26-hydroxycholesterol 7alpha-hydroxylase: CYP7B1.
* 3beta,7alpha-Dihydroxy-5-cholestenoate => 7alpha-Hydroxy-3-oxo-4-cholestenoate. 3beta,7alpha-Dihydroxy-5-cholestenoate + NAD+ <=> 7alpha-Hydroxy-3-oxo-4-cholestenoate + NADH + H+ (R08728, EC 1.1.1.181). Catalysed by cholest-5-ene-3beta,7alpha-diol 3beta-dehydrogenase: 106860258.
* 3alpha,7alpha-Dihydroxy-5beta-cholestane => 3alpha,7alpha,12alpha-Trihydroxy-5beta-cholestane. 3alpha,7alpha-Dihydroxy-5beta-cholestane + [Reduced NADPH---hemoprotein reductase] + Oxygen <=> 3alpha,7alpha,12alpha-Trihydroxy-5beta-cholestane + [Oxidized NADPH---hemoprotein reductase] + H2O (R07204, EC 1.14.14.139). Catalysed by sterol 12-alpha-hydroxylase: CYP8B1.
* Glycine + Chenodeoxycholoyl-CoA => Glycochenodeoxycholate. Chenodeoxycholoyl-CoA + Glycine <=> Glycochenodeoxycholate + CoA (R08744, EC 2.3.1.65). Catalysed by bile acid-CoA:amino acid N-acyltransferase: 106854675.
* Taurine + Chenodeoxycholoyl-CoA => Taurochenodeoxycholate. Chenodeoxycholoyl-CoA + Taurine <=> Taurochenodeoxycholate + CoA (R08745, EC 2.3.1.65). Catalysed by bile acid-CoA:amino acid N-acyltransferase: 106854675.

Modules complete in this genome
* beta-Oxidation, peroxisome, tri/dihydroxycholestanoyl-CoA => choloyl/chenodeoxycholoyl-CoA (M00862)
